MapMan bin: Vesicle trafficking > post-Golgi trafficking > vesicle tethering > RAB-GTPase activities > B-class RAB GTPase
Species: Acer truncatum
Database: MapMan bin assignment (PLAZA 5.0)
Identifier: 22.3.4.1.2
Parent bin: Vesicle trafficking > post-Golgi trafficking > vesicle tethering > RAB-GTPase activities

Genes assigned to this bin (2):
- Atru.chr1.2236
- Atru.chr6.2445
